A KEGG organism pathway
Organism: Streptococcus gallolyticus UCN34 (Prokaryotes > Bacteria > Bacilli > Streptococcus)
The steps and any description are KEGG's general ones. This genome's genes are matched to them by orthology.

Reactions
* L-Leucine <=> 4-Methyl-2-oxopentanoate. L-Leucine + 2-Oxoglutarate <=> 4-Methyl-2-oxopentanoate + L-Glutamate (R01090, EC 2.6.1.42). Catalysed by branched-chain amino acid aminotransferase: GALLO_0979.
* Enzyme N6-(dihydrolipoyl)lysine => Enzyme N6-(lipoyl)lysine. Enzyme N6-(dihydrolipoyl)lysine + NAD+ <=> Enzyme N6-(lipoyl)lysine + NADH + H+ (R07618, EC 1.8.1.4). Catalysed by dihydrolipoyl dehydrogenase: GALLO_0870.
* Acetyl-CoA + Acetoacetyl-CoA => (S)-3-Hydroxy-3-methylglutaryl-CoA. (S)-3-Hydroxy-3-methylglutaryl-CoA + CoA <=> Acetyl-CoA + H2O + Acetoacetyl-CoA (R01978, EC 2.3.3.10). Catalysed by hydroxymethylglutaryl-CoA synthase: GALLO_1259.
* L-Valine <=> 3-Methyl-2-oxobutanoic acid. L-Valine + 2-Oxoglutarate <=> 3-Methyl-2-oxobutanoic acid + L-Glutamate (R01214, EC 2.6.1.42). Catalysed by branched-chain amino acid aminotransferase: GALLO_0979.
* L-Isoleucine <=> (S)-3-Methyl-2-oxopentanoic acid. L-Isoleucine + 2-Oxoglutarate <=> (S)-3-Methyl-2-oxopentanoic acid + L-Glutamate (R02199, EC 2.6.1.42). Catalysed by branched-chain amino acid aminotransferase: GALLO_0979.

This pathway is Valine, leucine and isoleucine degradation - Streptococcus gallolyticus UCN34.
KEGG pathway sga00280
Class: Metabolism > Amino acid metabolism
